Pathway: Glycerolipid metabolism - Mycolicibacterium helvum
KEGG pathway mhev00561
Organism: Mycolicibacterium helvum (Prokaryotes > Bacteria > Actinomycetota > Mycolicibacterium)
Derived from the reference map by orthology, which does not show that the pathway is active here.
Class: Metabolism > Lipid metabolism

## Reactions
- D-Glyceraldehyde <=> D-Glycerate. D-Glyceraldehyde + NAD+ + H2O <=> D-Glycerate + NADH + H+ (R01752, EC 1.2.1.3). Catalysed by aldehyde dehydrogenase (NAD+): MHEL_05350, MHEL_18880, MHEL_20180, MHEL_28890, MHEL_29990, MHEL_33130, MHEL_39600, MHEL_43710, MHEL_50020, MHEL_53070, MHEL_53960, MHEL_59630.
- D-Glycerate => 2-Phospho-D-glycerate. D-Glycerate + ATP <=> 2-Phospho-D-glycerate + ADP (R08572, EC 2.7.1.165). Catalysed by glycerate 2-kinase: MHEL_58900.
- Glycerol <=> D-Glyceraldehyde. Glycerol + NADP+ <=> D-Glyceraldehyde + NADPH + H+ (R01041, EC 1.1.1.2). Catalysed by alcohol dehydrogenase (NADP+): adhC2 (MHEL_41770).

## Compounds on the reference map, across all species
UDP-glucose; Acyl-CoA; sn-Glycerol 3-phosphate; D-Glucose 1-phosphate; Glycerone phosphate; Glycerol; Fatty acid; Acyl-[acyl-carrier protein]; Glycerone; 3-Phospho-D-glycerate; D-Glycerate; Phosphatidate; Triacylglycerol; D-Glyceraldehyde; 2-Phospho-D-glycerate; 1,2-Diacyl-sn-glycerol; 1-Acyl-sn-glycerol 3-phosphate; 3-Hydroxypropanal; 1-Acylglycerol; Acyl phosphate; Propane-1,3-diol; 1,2-Diacyl-3-beta-D-galactosyl-sn-glycerol; 3-D-Glucosyl-1,2-diacylglycerol; 2-Acyl-3-O-(beta-D-galactosyl)-sn-glycerol; 1,2-Diacyl-3-[3-(alpha-D-N-acetylneuraminyl)-beta-D-galactosyl]-sn-glycerol; 3-beta-D-Galactosyl-sn-glycerol; Digalactosyl-diacylglycerol; Acyl1-monogalactosyl-diacylglycerol; Diglucosyldiacylglycerol; Glycerophosphoglycoglycerolipid; Lipoteichoic acid; 1,2-Diacyl-3-alpha-D-glucosyl-sn-glycerol; alpha-Kojibiosyldiacylglycerol; UDP-6-sulfoquinovose; Sulfoquinovosyldiacylglycerol; Glycerophosphoglycoglycerolipid; Lipoteichoic acid; 1,2-Diacyl-3-O-[beta-D-galactosyl-(1->6)-beta-D-galactosyl]-sn-glycerol

## Modules complete in this genome
- Acylglycerol degradation (M00098)

## Related pathways
- Glycolysis / Gluconeogenesis; Fatty acid degradation; Glycerophospholipid metabolism
